Organism: Corynebacterium pelargi. Proteins placed by automatic annotation (unreviewed entries).

Member: phosphatidylglycerol--prolipoprotein diacylglyceryl transferase (EC 2.5.1.145). Genes: lgt (CPELA_04030, A0A410W805)
  L-cysteinyl-[prolipoprotein] + a 1,2-diacyl-sn-glycero-3-phospho-(1'-sn-glycerol) = an S-1,2-diacyl-sn-glyceryl-L-cysteinyl-[prolipoprotein] + sn-glycerol 1-phosphate + H(+) [RHEA:56712]

Pathway: lipoprotein biosynthesis (diacylglyceryl transfer) (protein modification) in Corynebacterium pelargi.
